A KEGG organism pathway
Organism: Bartonella schoenbuchensis (Prokaryotes > Bacteria > Alphaproteobacteria > Bartonella)
Derived from the reference map by orthology, which does not show that the pathway is active here.
Only part of this genome's gene assignments is listed here.

Genes
* AAJP84_00675: thymidylate synthase [K00560; EC 2.1.1.45]
* glyA (AAJP84_02395): glycine hydroxymethyltransferase [K00600; EC 2.1.2.1]

This pathway is Folate transport and metabolism - Bartonella schoenbuchensis.
KEGG pathway bsch04981
Class: Organismal Systems > Digestive system
